Drug metabolism - other enzymes in unclassified Clostridiales 1 (metagenomic species pangenome msp_1210)
Subsystem of Gut microbiome atlas model msp_1210, a genome-scale metabolic model of unclassified Clostridiales 1 (metagenomic species pangenome msp_1210). It holds 9 reactions.
The model file names no subsystems; reactions are grouped by the subsystem or pathway that their identifiers have in BiGG, VMH, KEGG or MetaCyc, so a group may be only a fragment of its pathway.

1. 5'-deoxy-5-fluorocytidine aminohydrolase (rxn11749), EC 3.5.4.5
   NH3 + Doxifluridine -> H2O + H+ + 5'-Deoxy-5-fluorocytidine  (cytosol)

2. ATP:5-fluorouridine 5'-phosphotransferase (rxn11760), EC 2.7.1.48
   ATP + 5-Fluorouridine <-> ADP + 5-Fluorouridine monophosphate  (cytosol)

3. ATP:5-fluorodeoxyuridine 5'-phosphotransferase (rxn11761), EC 2.7.1.21
   ATP + Floxuridine -> ADP + 5-Fluorodeoxyuridine monophosphate  (cytosol)

4. 6-thioinosine 5'-monophosphate:diphosphate (rxn11765), EC 2.4.2.8
   PRPP + Mercaptopurine <-> PPi + 6-Thioinosine 5'-monophosphate  (cytosol)

5. 6-thioinosine 5'-monophosphate:NAD+ oxidoreductase (rxn11768), EC 1.1.1.205
   H2O + NAD + 6-Thioinosine 5'-monophosphate <-> NADH + H+ + 6-Thioxanthine 5'-monophosphate  (cytosol)

6. 6-methylthiopurine 5'-monophosphate ribonucleotide:diphosphate (rxn11766), EC 2.4.2.8
   PRPP + 6-Methylmercaptopurine -> PPi + 6-Methylthioinosine-5'-monophosphate  (cytosol)

7. 6-thioguanosine monophosphate:diphosphate (rxn11773), EC 2.4.2.8
   PRPP + Thioguanine <-> PPi + 6-Thioguanosine monophosphate  (cytosol)

8. 6-thioxanthine 5'-monophosphate:L-glutamine amido-ligase (rxn11772), EC 6.3.5.2
   PPi + AMP + L-Glutamate + H+ + 6-Thioguanosine monophosphate -> H2O + ATP + L-Glutamine + 6-Thioxanthine 5'-monophosphate  (cytosol)

9. SN38 glucuronide glucuronosohydrolase (rxn11788), EC 3.2.1.31
   H2O + SN-38G -> Glucuronate + SN-38  (cytosol)